Organism: Dissulfuribacter thermophilus. Proteins placed by automatic annotation (unreviewed entries).

Member. Genes: DBT_0140 (A0A1B9F8V9)
  C-terminal L-cysteinyl-[HypE protein] + carbamoyl phosphate + ATP + H2O = C-terminal S-carboxamide-L-cysteinyl-[HypE protein] + AMP + phosphate + diphosphate + H(+) [RHEA:55636]

Pathway: [NiFe] hydrogenase maturation (protein modification) in Dissulfuribacter thermophilus.
